Pentose phosphate pathway in Halobacterium salinarum R1
Subsystem of KBase model GCF_000069025.1, a genome-scale metabolic model of Halobacterium salinarum R1. It holds 14 reactions and 10 genes.
The model file names no subsystems; reactions are grouped by the subsystem or pathway that their identifiers have in BiGG, VMH, KEGG or MetaCyc, so a group may be only a fragment of its pathway.

reaction | equation | compartment | EC | gene rule | PMID
rxn01121_c0: D-gluconate hydro-lyase (2-dehydro-3-deoxy-D-gluconate-forming) | GLCN => H2O + 2-keto-3-deoxygluconate | cytosol | 4.2.1.140, 4.2.1.39 | OE_RS01715 | -
rxn01123_c0: ATP:2-dehydro-3-deoxy-D-gluconate 6-phosphotransferase | ATP + 2-keto-3-deoxygluconate <=> ADP + H+ + 2-Keto-3-deoxy-6-phosphogluconate | cytosol | 2.7.1.178, 2.7.1.45 | kdgK1 | -
rxn03884_c0: 2-dehydro-3-deoxy-D-gluconate-6-phosphate D-glyceraldehyde-3-phosphate-lyase | 2-Keto-3-deoxy-6-phosphogluconate <=> Pyruvate + Glyceraldehyde3-phosphate | cytosol | 4.1.2.-, 4.1.2.14 | OE_RS01720 | -
rxn00784_c0: 2-deoxy-D-ribose-5-phosphate acetaldehyde-lyase (D-glyceraldehyde-3-phosphate-forming) | deoxyribose-5-phosphate <=> Acetaldehyde + Glyceraldehyde3-phosphate | cytosol | 4.1.2.4 | deoC | -
rxn01200_c0: Sedoheptulose-7-phosphate:D-glyceraldehyde-3-phosphate glycolaldehyde transferase | Glyceraldehyde3-phosphate + Sedoheptulose7-phosphate => ribose-5-phosphate + D-Xylulose5-phosphate | cytosol | 2.2.1.1 | - | -
rxn00777_c0: D-ribose-5-phosphate aldose-ketose-isomerase | ribose-5-phosphate <=> D-Ribulose5-phosphate | cytosol | 5.3.1.6 | rpiA | -
rxn00772_c0: ATP:D-ribose 5-phosphotransferase | ATP + D-Ribose <=> ADP + H+ + ribose-5-phosphate | cytosol | 2.7.1.15 | OE_RS07165 | -
rxn00770_c0: ATP:D-ribose-5-phosphate diphosphotransferase | ATP + ribose-5-phosphate <=> AMP + H+ + PRPP | cytosol | 2.7.6.1 | OE_RS08565 | -
rxn01116_c0: D-Ribulose-5-phosphate 3-epimerase | D-Xylulose5-phosphate => D-Ribulose5-phosphate | cytosol | 5.1.3.1 | - | -
rxn01108_c0: beta-D-Glucose:NAD+ 1-oxoreductase | NAD + beta-D-Glucose <=> NADH + H+ + Gluconolactone | cytosol | 1.1.1.118, 1.1.1.47 | OE_RS01730 and OE_RS05985 | -
rxn01109_c0: beta-D-Glucose:NADP+ 1-oxoreductase | NADP + beta-D-Glucose <=> NADPH + H+ + Gluconolactone | cytosol | 1.1.1.119, 1.1.1.47 | OE_RS01730 and OE_RS05985 | -
rxn01987_c0: Deoxyribokinase | ADP + H+ + deoxyribose-5-phosphate <=> ATP + Thyminose | cytosol | 2.7.1.15 | OE_RS07165 | -
rxn01115_c0: 6-Phospho-D-gluconate:NADP+ 2-oxidoreductase (decarboxylating) | NADP + 6-Phospho-D-gluconate => NADPH + CO2 + D-Ribulose5-phosphate | cytosol | 1.1.1.351, 1.1.1.44 | OE_RS09965 | -
rxn01333_c0: sedoheptulose-7-phosphate:D-glyceraldehyde-3-phosphate glyceronetransferase | D-fructose-6-phosphate + D-Erythrose4-phosphate => Glyceraldehyde3-phosphate + Sedoheptulose7-phosphate | cytosol | 2.2.1.2 | - | -

Genes: OE_RS01715, OE_RS01730, OE_RS05985, OE_RS01720, rpiA, OE_RS07165, kdgK1, deoC, OE_RS08565, OE_RS09965